Threonine biosynthesis in Xanthomonas oryzae pv. oryzae PXO99A

Genome GCF_000019585.2 (Gammaproteobacteria); 3 of 3 orthologous groups present.

- ThrB, Homoserine kinase (COG0083; EC 2.7.1.39): PXO_RS11040 (WP_011258933.1, 322 aa)
- SrkA, Homoserine kinase (COG2334; EC 2.7.1.39): PXO_RS20775 (WP_012446059.1, 385 aa)
- ThrC, Threonine synthase (COG0498; EC 4.2.3.1): PXO_RS11015 (WP_011258935.1, 434 aa)
